Pathway: Xylene degradation - Nocardioides aquaticus
KEGG pathway naqu00622
Organism: Nocardioides aquaticus (Prokaryotes > Bacteria > Actinomycetota > Nocardioides)
Projected from a reference pathway through KEGG orthologs, so not all of it need apply to this organism.
Class: Metabolism > Xenobiotics biodegradation and metabolism

## Reactions
p-Tolualdehyde => Toluate. p-Tolualdehyde + NADP+ + H2O <=> Toluate + NADPH + H+ (R05289, EC 1.2.1.28). Catalysed by benzaldehyde dehydrogenase (NAD): xylC (ENKNEFLB_04192).
2-Methylbenzaldehyde => o-Toluate. 2-Methylbenzaldehyde + NADP+ + H2O <=> o-Toluate + NADPH + H+ (R05663, EC 1.2.1.28). Catalysed by benzaldehyde dehydrogenase (NAD): xylC.
3-Methylbenzaldehyde => m-Methylbenzoate. 3-Methylbenzaldehyde + NADP+ + H2O <=> m-Methylbenzoate + NADPH + H+ (R05664, EC 1.2.1.28). Catalysed by benzaldehyde dehydrogenase (NAD): xylC.
4-Methylcatechol => 2-Hydroxy-5-methyl-cis,cis-muconic semialdehyde. 4-Methylcatechol + Oxygen <=> 2-Hydroxy-5-methyl-cis,cis-muconic semialdehyde (R05295, EC 1.13.11.2). Catalysed by catechol 2,3-dioxygenase: catE (ENKNEFLB_03078).
2,3-Dihydroxytoluene => 2-Hydroxy-6-keto-2,4-heptadienoate. 2,3-Dihydroxytoluene + Oxygen <=> 2-Hydroxy-6-keto-2,4-heptadienoate (R04089, EC 1.13.11.2). Catalysed by catechol 2,3-dioxygenase: catE.
